L-arabinose degradation via L-ribulose in Paenibacillus validus

Class: Carbohydrate degradation. Proteins placed by automatic annotation (unreviewed entries).

Sub-pathway: D-xylulose 5-phosphate from L-arabinose (bacterial route)
Step 2 of 3: ribulokinase (EC 2.7.1.16). Genes: araB (GNP93_05655, A0A7X2Z9M5)
  L-ribulose + ATP = L-ribulose 5-phosphate + ADP + H(+) [RHEA:22072]
  D-ribulose + ATP = D-ribulose 5-phosphate + ADP + H(+) [RHEA:17601]
